One subsystem of AGORA2 Methyloversatilis universalis EHg5, a genome-scale metabolic model of Methyloversatilis universalis EHg5, version 2.01: 5 reactions and 5 genes.
Reactions are grouped by the subsystem they have in other AGORA2 strains.

- N4-(Acetyl-Beta-D-Glucosaminyl)Asparagine + H2O <=> N-acetyl-D-glucosamine + L-asparagine in the cytoplasm. 1-beta-Aspartyl-N-acetyl-D-glucosaminylamine L-asparaginohydrolase, encoded by WP_018228847.1.
- CMP-N-acetyl-beta-neuraminate(2-) + alpha-N-acetylneuraminosyl-(2->3)-beta-D-galactosyl-(1->4)-beta-D-glucosylceramide(1-) <=> CMP + GD3 + H+ in the cytoplasm. CMP-N-acetylneuraminate:alpha-N-acetylneuraminyl-2,3-beta-D-galactoside alpha-2,8-N-acetylneuraminyltransferase, encoded by METUNV2_RS0114310.
- alpha-N-Acetylneuraminyl-2,3-beta-D-galactosyl-R + CMP-N-acetyl-beta-neuraminate(2-) <=> alpha-N-Acetylneuraminyl-2,8-alpha-N-acetylneuraminyl-2,3-beta-D- galactosyl-R + CMP + H+ in the cytoplasm. CMP-N-acetylneuraminate:alpha-N-acetylneuraminyl-2,3-beta-D-galactoside alpha-2,8-N-acetylneuraminyltransferase, encoded by METUNV2_RS0114310.
- D-Fuconate <=> 2-Dehydro-3-deoxy-D-fuconate + H2O in the cytoplasm. D-Fuconate hydro-lyase, encoded by WP_018228238.1.
- D-Galactosyl-1,4-beta-D-glucosyl-R + UDP-D-galactose(2-) <=> D-Galactosyl-1,3-beta-D-galactosyl-1,4-beta-D-glucosyl-R + H+ + UDP in the cytoplasm. UDP-alpha-D-galactose:D-galactosyl-(1->4)-beta-D-glucosyl-R 3-beta-galactosyltransferase, encoded by WP_018229334.1 or METUNV2_RS0109995.

Subsystem: N-glycan degradation